A KEGG organism pathway
Organism: Tessaracoccus defluvii (Prokaryotes > Bacteria > Actinomycetota > Tessaracoccus)
Derived from the reference map by orthology, which does not show that the pathway is active here.

Genes
  H9L22_04575: undecaprenyl/decaprenyl-phosphate alpha-N-acetylglucosaminyl 1-phosphate transferase [K02851; EC 2.7.8.33, 2.7.8.35]

This pathway is O-Antigen repeat unit biosynthesis - Tessaracoccus defluvii.
KEGG pathway tdf00542
Class: Metabolism > Glycan biosynthesis and metabolism
